L-histidine degradation into L-glutamate in Aquila chrysaetos chrysaetos

Class: Amino-acid degradation. Proteins placed by automatic annotation (unreviewed entries).

Sub-pathway: N-formimidoyl-L-glutamate from L-histidine
Step 1 of 3: histidine ammonia-lyase (EC 4.3.1.3). Genes: HAL (A0A663F9K7)
  L-histidine = trans-urocanate + NH4(+) [RHEA:21232]
Step 2 of 3: urocanate hydratase (EC 4.2.1.49). Genes: UROC1 (A0A663ENU3)
  4-imidazolone-5-propanoate = trans-urocanate + H2O [RHEA:13101]
Step 3 of 3: imidazolonepropionase (EC 3.5.2.7). Genes: AMDHD1 (A0A663FBU4)
  4-imidazolone-5-propanoate + H2O = N-formimidoyl-L-glutamate [RHEA:23660]

Not placed at a step:
Other members. Genes: FTCD (A0A663EXB2)
